A KEGG organism pathway
Organism: Streptomyces deccanensis (Prokaryotes > Bacteria > Actinomycetota > Streptomyces)
The steps and any description are KEGG's general ones. This genome's genes are matched to them by orthology.

## Genes
- L3078_15130: M15 family metallopeptidase [K08641; EC 3.4.13.22]
- L3078_03285: D-alanyl-D-alanine carboxypeptidase family protein [K08641; EC 3.4.13.22]
- L3078_32320: D-alanine--D-alanine ligase [K01921; EC 6.3.2.4]
- alr (L3078_28345): alanine racemase [K01775; EC 5.1.1.1]
- murF (L3078_12285): UDP-N-acetylmuramoyl-tripeptide--D-alanyl-D-alanine ligase [K01929; EC 6.3.2.10]
- mraY (L3078_02195): phospho-N-acetylmuramoyl-pentapeptide-transferase [K01000; EC 2.7.8.13]
- mraY (L3078_12280): phospho-N-acetylmuramoyl-pentapeptide-transferase [K01000; EC 2.7.8.13]
- murG (L3078_12265): undecaprenyldiphospho-muramoylpentapeptide beta-N-acetylglucosaminyltransferase [K02563; EC 2.4.1.227]
- L3078_13140: endonuclease/exonuclease/phosphatase family protein [K18353]
- L3078_03090: endonuclease/exonuclease/phosphatase family protein [K18353]

The pathway described above: Vancomycin resistance - Streptomyces deccanensis
KEGG pathway sdec01502
Class: Human Diseases > Drug resistance: antimicrobial

Vancomycin (VCM) is a glycopeptide antibiotic agent that inhibits the synthesis of peptidolgycan in the production of bacterial cell walls. It is active in most Gram-positive bacteria and acts by binding to the D-Ala-D-Ala C-terminus of pentapeptide, thus blocking the addition of subunits to the peptidoglycan backbone. The resistance to VCM was first described among enterococci in the late 1980s in Europe. Subsequently, vancomycin-resistant enteococci (VRE) have been observed in many countries. The genes encoding resistance are carried on plasmids that can tranfer themselves from cell to cell and on tranponsons that can jump from plamids to the chromosome. Up to now, at least six resistance operon types are characterized, namely VanA, VanB, VanC, VanD, VanE and VanG. The VanA and VanB operons are detected on plasmids or in the chromosome, whereas the rest are found in the chromosome. In addition, Streptomyces, which is non-pathogenic, non-glycopeptide-producing actinomycete, also shows high-level resistance to VCM. In Streptomyces, novel genes (vanK and vanJ) are characterized with no counterparts found in the resistance clusters of pathogenic bacteria. The expression of vancomycin resistance pathway is induced by the VanS-VanR two component system, and D-Ala-D-Lac or D-Ala-D-Ser dipsipeptides are formed in place of D-Ala-D-Ala dipeptide. Thus, VCM cannot bind to pentadepsipeptide[D-Lac] or pentadepsipeptide[D-Ser]. The D-Ala-D-Lac variation shows high levels of resistance to VCM, especially in VanA type, wheras the D-Ala-D-Ser variation shows low levels of resistance. The modified pepidoglycan can interact with cross-linking enzymes (PBPs), thus cell wall is successfully formed.
